Organism: Corynebacterium diphtheriae NCTC 13129. Proteins placed by automatic annotation (unreviewed entries).

Sub-pathway: sn-glycerol 3-phosphate from glycerol
Step 1 of 1: glycerol kinase (EC 2.7.1.30). Genes: glpK (DIP2235, Q6NEN7)
  glycerol + ATP = sn-glycerol 3-phosphate + ADP + H(+) [RHEA:21644]

Pathway: glycerol degradation via glycerol kinase pathway (polyol metabolism) in Corynebacterium diphtheriae NCTC 13129.
